Pathway: Glutathione metabolism - Paraperibacillus marinus
KEGG pathway pmaf00480
Organism: Paraperibacillus marinus (Prokaryotes > Bacteria > Bacilli > Paraperibacillus)
The steps and any description are KEGG's general ones. This genome's genes are matched to them by orthology.
Only part of this genome's gene assignments is listed here.
Class: Metabolism > Metabolism of other amino acids

Reactions
  5-Oxoproline => L-Glutamate. ATP + 5-Oxoproline + 2 H2O <=> ADP + Orthophosphate + L-Glutamate (R00251, EC 3.5.2.9). Catalysed by 5-oxoprolinase (ATP-hydrolysing) subunit A: V1498_04895.
  Glutathione => Cys-Gly + L-Glutamate. Glutathione + H2O <=> Cys-Gly + L-Glutamate (R00494, EC 3.4.19.13). Catalysed by gamma-glutamyltranspeptidase / glutathione hydrolase: ggt (V1498_12710), ggt (V1498_15480).
  Glutathione + L-Amino acid => (5-L-Glutamyl)-L-amino acid + Cys-Gly. Glutathione + L-Amino acid <=> Cys-Gly + (5-L-Glutamyl)-L-amino acid (R01262, EC 2.3.2.2). Catalysed by gamma-glutamyltranspeptidase / glutathione hydrolase: ggt.
  R-S-Glutathione => R-S-Cysteinylglycine + L-Glutamate. R-S-Glutathione + H2O <=> R-S-Cysteinylglycine + L-Glutamate (R03916, EC 2.3.2.2). Catalysed by gamma-glutamyltranspeptidase / glutathione hydrolase: ggt.
  NADP+ => NADPH. Isocitrate + NADP+ <=> 2-Oxoglutarate + CO2 + NADPH + H+ (R00267, EC 1.1.1.42). Catalysed by isocitrate dehydrogenase: icd (V1498_05165).
  NADP+ => NADPH. 6-Phospho-D-gluconate + NADP+ <=> D-Ribulose 5-phosphate + CO2 + NADPH + H+ (R01528, EC 1.1.1.44). Catalysed by 6-phosphogluconate dehydrogenase: gndA (V1498_07450), gnd (V1498_09795).
  NADP+ => NADPH. beta-D-Glucose 6-phosphate + NADP+ <=> D-Glucono-1,5-lactone 6-phosphate + NADPH + H+ (R02736, EC 1.1.1.363, 1.1.1.49). Catalysed by glucose-6-phosphate 1-dehydrogenase: zwf (V1498_07470).
  Putrescine => Spermidine. S-Adenosylmethioninamine + Putrescine <=> 5'-Methylthioadenosine + Spermidine (R01920, EC 2.5.1.16). Catalysed by spermidine synthase: speE (V1498_21280).
  Cadaverine => Aminopropylcadaverine. S-Adenosylmethioninamine + Cadaverine <=> 5'-Methylthioadenosine + Aminopropylcadaverine (R08359, EC 2.5.1.16). Catalysed by spermidine synthase: speE.
